AGORA2 Ralstonia sp 5 7 47FAA: Citric acid cycle
Organism: Ralstonia sp 5 7 47FAA
18 reactions and 38 genes.

1. succinate dehyrdogenase, EC 1.3.99.1
   FADH2 + Ubiquinone-8 <-> FAD + Ubiquinol-8  (cytosol)
   Genes: (658664.3.peg.1 and 658664.3.peg.2 and 658664.3.peg.4122 and 658664.3.peg.4123 and 658664.3.peg.4963 and 658664.3.peg.4964 and 658664.3.peg.4965 and 658664.3.peg.4966) or 658664.3.peg.1042 or 658664.3.peg.3082 or 658664.3.peg.3376 or (658664.3.peg.4960 and 658664.3.peg.4961)
   MetaNetX MNXR84240

2. 3-Carboxy-1-hydroxypropyl-ThPP:lipoamide, EC 1.2.4.2
   3-Carboxy-1-hydroxypropyl-ThPP + lipoamide <-> S-Succinyldihydrolipoamide + Thiamine diphosphate  (cytosol)
   Genes: 658664.3.191_11.peg or 658664.3.3752_13.peg or 658664.3.3753_12.peg or 658664.3.3754_11.peg or 658664.3.3755_11.peg
   MetaNetX MNXR79613

3. 2-oxoglutarate dehydrogenase, EC 1.2.4.2
   2-Oxoglutarate + H+ + Thiamine diphosphate -> 3-Carboxy-1-hydroxypropyl-ThPP + CO2  (cytosol)
   Genes: 658664.3.191_11.peg or 658664.3.3752_13.peg or 658664.3.3753_12.peg or 658664.3.3754_11.peg or 658664.3.3755_11.peg
   MetaNetX MNXR70375

4. aconitase (half-reaction A, Citrate hydro-lyase), EC 4.2.1.3
   Citrate <-> cis-Aconitate + H2O  (cytosol)
   Genes: 658664.3.peg.3367 or 658664.3.peg.4280
   MetaNetX MNXR443

5. aconitase (half-reaction B, Isocitrate hydro-lyase), EC 4.2.1.3
   cis-Aconitate + H2O <-> Isocitrate  (cytosol)
   Genes: 658664.3.peg.3367 or 658664.3.peg.4280
   MetaNetX MNXR30609

6. Isocitrate Dehydrogenase (NADP), EC 1.1.1.42
   Isocitrate + NADP+ -> 2-Oxoglutarate + CO2 + NADPH  (cytosol)
   Genes: 658664.3.2921_7.peg

7. Isocitrate lyase, EC 4.1.3.1
   Isocitrate -> glyoxylate + Succinate  (cytosol)
   Genes: 658664.3.2128_41.peg or 658664.3.3652_41.peg
   MetaNetX MNXR31733

8. succinate dehydrogenase
   FAD + Succinate -> FADH2 + Fumarate  (cytosol)

9. fumarate reductase, EC 1.3.99.1
   Fumarate + Ubiquinol-8 -> Ubiquinone-8 + Succinate  (cytosol)

10. succinate dehydrogenase (irreversible), EC 1.3.5.2
   Ubiquinone-8 + Succinate -> Fumarate + Ubiquinol-8  (cytosol)
   Genes: 658664.3.2_29.peg or 658664.3.3376_29.peg or 658664.3.4122_27.peg or 658664.3.4961_27.peg or 658664.3.4963_28.peg or 658664.3.4965_33.peg or 658664.3.4966_29.peg
   MetaNetX MNXR69008

11. Fumarase, EC 4.2.1.2
   Fumarate + H2O <-> L-malate  (cytosol)
   Genes: 658664.3.1007_36.peg or 658664.3.3867_34.peg
   Rhea 12463; KEGG R01082; MetaNetX MNXR99705

12. Malate Dehydrogenase, EC 1.1.1.299, 1.1.1.37
   L-malate + NAD+ <-> H+ + NADH + Oxaloacetate  (cytosol)
   Genes: 658664.3.3373_38.peg
   Rhea 21435; KEGG R00342; MetaNetX MNXR101439

13. citrate synthase, EC 2.3.3.1, 2.3.3.16, 2.3.3.3
   Acetyl-CoA + H2O + Oxaloacetate -> Citrate + CoA + H+  (cytosol)

14. Citrate Lyase, EC 4.1.3.6
   Citrate -> Acetate + Oxaloacetate  (cytosol)
   Genes: 658664.3.peg.3372
   Rhea 10763; KEGG R00362; MetaNetX MNXR96731

15. Oxaloacetate synthase, reversible, EC 2.3.3.1, 2.3.3.3, 4.1.3.7
   Citrate + CoA + H+ <-> Acetyl-CoA + H2O + Oxaloacetate  (cytosol)
   Genes: 658664.3.1096.peg or 658664.3.4958.peg
   MetaNetX MNXR1298

16. succinate dehydrogenase (irreversible) (menaquinone8)
   Menaquinone 8 + Succinate -> Fumarate + Menaquinol 8  (cytosol)
   Genes: 658664.3.2_29.peg or 658664.3.3376_29.peg or 658664.3.4122_27.peg or 658664.3.4961_27.peg or 658664.3.4963_28.peg or 658664.3.4965_33.peg or 658664.3.4966_29.peg

17. succinyl-CoA synthetase (ADP-forming), EC 6.2.1.5
   ATP + CoA + Succinate <-> ADP + phosphate + Succinyl-CoA  (cytosol)
   Genes: 658664.3.1145_20.peg or 658664.3.1146_21.peg
   MetaNetX MNXR4958

18. succinyl-CoA:enzyme N6-(dihydrolipoyl)lysine S-succinyltransferase, irreversible
   dihydrolipoamide + Succinyl-CoA -> S-Succinyldihydrolipoamide + CoA  (cytosol)
   Genes: 658664.3.191_11.peg or 658664.3.3752_13.peg or 658664.3.3753_12.peg or 658664.3.3754_11.peg or 658664.3.3755_11.peg

Genes: 658664.3.191_11.peg, 658664.3.3752_13.peg, 658664.3.3753_12.peg, 658664.3.3754_11.peg, 658664.3.3755_11.peg, 658664.3.peg.3367, 658664.3.peg.4280, 658664.3.peg.3372, 658664.3.1007_36.peg, 658664.3.3867_34.peg, 658664.3.2921_7.peg, 658664.3.2128_41.peg, 658664.3.3652_41.peg, 658664.3.3373_38.peg, 658664.3.1096.peg, 658664.3.4958.peg, 658664.3.peg.1, 658664.3.peg.2, 658664.3.peg.4122, 658664.3.peg.4123, 658664.3.peg.4963, 658664.3.peg.4964, 658664.3.peg.4965, 658664.3.peg.4966, 658664.3.peg.1042, 658664.3.peg.3082, 658664.3.peg.3376, 658664.3.peg.4960, 658664.3.peg.4961, 658664.3.2_29.peg, 658664.3.3376_29.peg, 658664.3.4122_27.peg, 658664.3.4961_27.peg, 658664.3.4963_28.peg, 658664.3.4965_33.peg, 658664.3.4966_29.peg, 658664.3.1145_20.peg, 658664.3.1146_21.peg